Organism: Baekduia soli BR7-21, genome GCF_007970665.1 (Actinomycetota); 5 of 8 orthologous groups of one pathway present.

- PlsC, 1-acyl-sn-glycerol-3-phosphate acyltransferase (COG0204; EC 2.3.1.51): FSW04_RS13335 (WP_146920002.1, 255 aa), FSW04_RS14665 (WP_146920508.1, 318 aa), FSW04_RS14835 (WP_146920569.1, 274 aa), FSW04_RS18430 (WP_146921718.1, 216 aa), FSW04_RS22435 (WP_187369023.1, 553 aa), FSW04_RS23370 (WP_146922644.1, 267 aa), FSW04_RS24930 (WP_187369087.1, 341 aa), FSW04_RS25835 (WP_187369391.1, 328 aa)
- CdsA, CDP-diglyceride synthetase (COG0575; EC 2.7.7.41): FSW04_RS17045 (WP_146921403.1, 293 aa)
- Cls, Phosphatidylserine/phosphatidylglycerophosphate/cardiolipin synthase (COG1502; EC 2.7.8.8): FSW04_RS08620 (WP_187369357.1, 372 aa), FSW04_RS23900 (WP_146922836.1, 487 aa)
- PgsA, Phosphatidylglycerophosphate synthase (COG0558; EC 2.7.8.5): FSW04_RS04855 (WP_146916832.1, 212 aa), FSW04_RS16990 (WP_228430525.1, 202 aa), FSW04_RS24685 (WP_146923114.1, 200 aa)
- PgpB, Membrane-associated phospholipid phosphatase (COG0671; EC 3.1.3.27): FSW04_RS02205 (WP_146915787.1, 300 aa), FSW04_RS02210 (WP_146915789.1, 281 aa), FSW04_RS15145 (WP_146920692.1, 274 aa), FSW04_RS25590 (WP_187369200.1, 96 aa)
Not found in this genome: PlsB (COG2937), Psd (COG0688), PgpA (COG1267)

Pathway or system: Phospholipid biosynthesis.
